A KEGG organism pathway
Organism: Patella vulgata (common limpet) (Eukaryotes > Animals > other Protostomes > Mollusks)
Projected from a reference pathway through KEGG orthologs, so not all of it need apply to this organism.
Only part of this genome's gene assignments is listed here.

Reaction sequence 1
(1) Tetrahydrofolate <=> 5,10-Methylenetetrahydrofolate. 5,10-Methylenetetrahydrofolate + Glycine + H2O <=> Tetrahydrofolate + L-Serine (R00945, EC 2.1.2.1). Catalysed by glycine hydroxymethyltransferase: 126810621, 126822739.
(2) 5,10-Methylenetetrahydrofolate <=> 5,10-Methenyltetrahydrofolate. 5,10-Methylenetetrahydrofolate + NADP+ <=> 5,10-Methenyltetrahydrofolate + NADPH (R01220, EC 1.5.1.5). Catalysed by methylenetetrahydrofolate dehydrogenase (NADP+) / methenyltetrahydrofolate cyclohydrolase / formyltetrahydrofolate synthetase: 126821838. Alternatively: 5,10-Methylenetetrahydrofolate + NAD+ <=> 5,10-Methenyltetrahydrofolate + NADH (R01218, EC 1.5.1.15). Catalysed by methylenetetrahydrofolate dehydrogenase(NAD+) / 5,10-methenyltetrahydrofolate cyclohydrolase: 126812124.
(3) 5,10-Methenyltetrahydrofolate <=> 10-Formyltetrahydrofolate. 5,10-Methenyltetrahydrofolate + H2O <=> 10-Formyltetrahydrofolate + H+ (R01655, EC 3.5.4.9). Catalysed by methylenetetrahydrofolate dehydrogenase (NADP+) / methenyltetrahydrofolate cyclohydrolase / formyltetrahydrofolate synthetase: 126821838; methylenetetrahydrofolate dehydrogenase(NAD+) / 5,10-methenyltetrahydrofolate cyclohydrolase: 126812124.
(4) 10-Formyltetrahydrofolate <=> Tetrahydrofolate. Tetrahydrofolate + Formate + ATP <=> ADP + Orthophosphate + 10-Formyltetrahydrofolate (R00943, EC 6.3.4.3). Catalysed by methylenetetrahydrofolate dehydrogenase (NADP+) / methenyltetrahydrofolate cyclohydrolase / formyltetrahydrofolate synthetase: 126821838.

Reaction sequence 2
(1) L-Serine + L-Homocysteine => L-Cystathionine. L-Serine + L-Homocysteine <=> L-Cystathionine + H2O (R01290, EC 4.2.1.22). Catalysed by cystathionine beta-synthase: 126829638.
(2) L-Cystathionine => L-Cysteine. L-Cystathionine + H2O <=> L-Cysteine + Ammonia + 2-Oxobutanoate (R01001, EC 4.4.1.1). Catalysed by cystathionine gamma-lyase: 126819715.

Further reactions
  Betaine aldehyde => Betaine. Betaine aldehyde + NAD+ + H2O <=> Betaine + NADH + 2 H+ (R02565, EC 1.2.1.8). Catalysed by aldehyde dehydrogenase family 7 member A1: 126818125.
  Betaine aldehyde => Betaine. Betaine aldehyde + NADP+ + H2O <=> Betaine + NADPH + 2 H+ (R02566, EC 1.2.1.8). Catalysed by aldehyde dehydrogenase family 7 member A1: 126818125.
  5-Methyltetrahydrofolate <=> Tetrahydrofolate. 5-Methyltetrahydrofolate + L-Homocysteine <=> Tetrahydrofolate + L-Methionine (R00946, EC 2.1.1.13). Catalysed by 5-methyltetrahydrofolate--homocysteine methyltransferase: 126822278.
  Tetrahydrofolate <=> 5,10-Methylenetetrahydrofolate. [Protein]-S8-aminomethyldihydrolipoyllysine + Tetrahydrofolate <=> Dihydrolipoylprotein + 5,10-Methylenetetrahydrofolate + Ammonia (R04125, EC 2.1.2.10). Catalysed by glycine cleavage system T protein (aminomethyltransferase): 126828674.
  5,10-Methylenetetrahydrofolate => 5-Methyltetrahydrofolate. 5-Methyltetrahydrofolate + NADP+ <=> 5,10-Methylenetetrahydrofolate + NADPH + H+ (R01224, EC 1.5.1.53). Catalysed by methylenetetrahydrofolate reductase (NADPH): 126827707.
  5,10-Methylenetetrahydrofolate <=> Dihydrofolate. dUMP + 5,10-Methylenetetrahydrofolate <=> Dihydrofolate + dTMP (R02101, EC 2.1.1.45). Catalysed by thymidylate synthase: 126824553.
  Dihydrofolate <=> Tetrahydrofolate. Tetrahydrofolate + NAD+ <=> Dihydrofolate + NADH + H+ (R00936, EC 1.5.1.3). Catalysed by dihydrofolate reductase: 126810145.
  Dihydrofolate <=> Tetrahydrofolate. Tetrahydrofolate + NADP+ <=> Dihydrofolate + NADPH + H+ (R00939, EC 1.5.1.3). Catalysed by dihydrofolate reductase: 126810145.
  5,10-Methenyltetrahydrofolate => Folinic acid. Folinic acid <=> 5,10-Methenyltetrahydrofolate + H2O (R02300, EC 2.1.2.10). Catalysed by glycine cleavage system T protein (aminomethyltransferase): 126828674.
  Folinic acid => 5,10-Methenyltetrahydrofolate. ATP + Folinic acid + H+ <=> ADP + Orthophosphate + 5,10-Methenyltetrahydrofolate (R02301, EC 6.3.3.2). Catalysed by 5-formyltetrahydrofolate cyclo-ligase: 126821866.
  5,10-Methenyltetrahydrofolate <=> 5-Formiminotetrahydrofolate. 5-Formiminotetrahydrofolate + H+ <=> 5,10-Methenyltetrahydrofolate + Ammonia (R02302, EC 4.3.1.4). Catalysed by glutamate formiminotransferase / formiminotetrahydrofolate cyclodeaminase: 126831649.
  5-Formiminotetrahydrofolate <=> Tetrahydrofolate. 5-Formiminotetrahydrofolate + L-Glutamate <=> Tetrahydrofolate + N-Formimino-L-glutamate (R02287, EC 2.1.2.5). Catalysed by glutamate formiminotransferase / formiminotetrahydrofolate cyclodeaminase: 126831649.
  5,10-Methenyltetrahydrofolate => Tetrahydrofolate. 5'-Phosphoribosylglycinamide + 5,10-Methenyltetrahydrofolate + H2O <=> 5'-Phosphoribosyl-N-formylglycinamide + Tetrahydrofolate (R04326, EC 2.1.2.2). Catalysed by phosphoribosylamine--glycine ligase / phosphoribosylglycinamide formyltransferase / phosphoribosylformylglycinamidine cyclo-ligase: 126826795.
  Folinic acid => Tetrahydrofolate. Folinic acid + L-Glutamate <=> Tetrahydrofolate + N-Formyl-L-glutamate (R03189, EC 2.1.2.5). Catalysed by glutamate formiminotransferase / formiminotetrahydrofolate cyclodeaminase: 126831649.
  10-Formyltetrahydrofolate => Tetrahydrofolate. 10-Formyltetrahydrofolate + NADP+ + H2O <=> Tetrahydrofolate + CO2 + NADPH + H+ (R00941, EC 1.5.1.6). Catalysed by formyltetrahydrofolate dehydrogenase: 126827351.
  10-Formyltetrahydrofolate <=> Tetrahydrofolate. 10-Formyltetrahydrofolate + 5'-Phosphoribosylglycinamide <=> Tetrahydrofolate + 5'-Phosphoribosyl-N-formylglycinamide (R04325, EC 2.1.2.2). Catalysed by phosphoribosylamine--glycine ligase / phosphoribosylglycinamide formyltransferase / phosphoribosylformylglycinamidine cyclo-ligase: 126826795.
  10-Formyltetrahydrofolate <=> Tetrahydrofolate. 10-Formyltetrahydrofolate + 1-(5'-Phosphoribosyl)-5-amino-4-imidazolecarboxamide <=> Tetrahydrofolate + 1-(5'-Phosphoribosyl)-5-formamido-4-imidazolecarboxamide (R04560, EC 2.1.2.3). Catalysed by phosphoribosylaminoimidazolecarboxamide formyltransferase / IMP cyclohydrolase: 126820308.
  L-Homocysteine => L-Methionine. S-Methyl-L-methionine + L-Homocysteine <=> 2 L-Methionine (R11063, EC 2.1.1.10). Catalysed by homocysteine S-methyltransferase: 126824950.
  Folate => Tetrahydrofolate. Tetrahydrofolate + 2 NAD+ <=> Folate + 2 NADH + 2 H+ (R00937, EC 1.5.1.3). Catalysed by dihydrofolate reductase: 126810145.
  Folate => Tetrahydrofolate. Tetrahydrofolate + 2 NADP+ <=> Folate + 2 NADPH + 2 H+ (R00940, EC 1.5.1.3). Catalysed by dihydrofolate reductase: 126810145.
  Folate <=> Dihydrofolate. Dihydrofolate + NAD+ <=> Folate + NADH + H+ (R02235, EC 1.5.1.3). Catalysed by dihydrofolate reductase: 126810145.
  Folate <=> Dihydrofolate. Dihydrofolate + NADP+ <=> Folate + NADPH + H+ (R02236, EC 1.5.1.3). Catalysed by dihydrofolate reductase: 126810145.

Other genes on the map
  126828771: dihydrolipoyl dehydrogenase [K00382; EC 1.8.1.4]

This pathway is One carbon pool by folate - Patella vulgata (common limpet).
KEGG pathway pvul00670
Class: Metabolism > Metabolism of cofactors and vitamins

Modules complete in this genome
  C1-unit interconversion, eukaryotes (M00141)
  Cysteine biosynthesis, homocysteine + serine => cysteine (M00338)
